Cell wall organisation > callose > callose synthase
Musa acuminata, MapMan bin assignment (PLAZA 5.0)

Identifier: 21.7.1
Parent bin: Cell wall organisation > callose

Genes assigned to this bin (12):
Ma01_g08480 Ma01_g21480 Ma02_g06690 Ma04_g01120 Ma04_g25310 Ma05_g09820 Ma05_g11430 Ma05_g19420 Ma07_g16380 Ma08_g13780 Ma10_g06680 Ma10_g24000
